A KEGG organism pathway
Organism: Streptomyces cadmiisoli (Prokaryotes > Bacteria > Actinomycetota > Streptomyces)
The steps and any description are KEGG's general ones. This genome's genes are matched to them by orthology.

## Reactions
  1,2-Diacyl-sn-glycerol => Phosphatidate. ATP + 1,2-Diacyl-sn-glycerol <=> ADP + Phosphatidate (R02240, EC 2.7.1.107). Catalysed by diacylglycerol kinase (ATP): DN051_30495.
  Phosphatidylcholine => Choline phosphate + 1,2-Diacyl-sn-glycerol. Phosphatidylcholine + H2O <=> 1,2-Diacyl-sn-glycerol + Choline phosphate (R01312, EC 3.1.4.3). Catalysed by phospholipase C: DN051_08840.
  sn-Glycerol 3-phosphate <=> Glycerone phosphate. sn-Glycerol 3-phosphate + NAD+ <=> Glycerone phosphate + NADH + H+ (R00842, EC 1.1.1.94). Catalysed by glycerol-3-phosphate dehydrogenase (NAD(P)+): DN051_12445.
  1-Acyl-sn-glycerol 3-phosphate => Phosphatidate. Phosphatidate + CoA <=> 1-Acyl-sn-glycerol 3-phosphate + Acyl-CoA (R02241, EC 2.3.1.51). Catalysed by 1-acyl-sn-glycerol-3-phosphate acyltransferase: DN051_27770, DN051_29800, DN051_30840, DN051_32870, DN051_35810.
  sn-Glycerol 3-phosphate <=> Glycerone phosphate. sn-Glycerol 3-phosphate + NADP+ <=> Glycerone phosphate + NADPH + H+ (R00844, EC 1.1.1.94). Catalysed by glycerol-3-phosphate dehydrogenase (NAD(P)+): DN051_12445.
  sn-Glycerol 3-phosphate <=> Glycerone phosphate. sn-Glycerol 3-phosphate + FAD <=> Glycerone phosphate + FADH2 (R00848, EC 1.1.5.3). Catalysed by glycerol-3-phosphate dehydrogenase: DN051_16525, DN051_30335, DN051_35910.
  Phosphatidylethanolamine => Ethanolamine phosphate + 1,2-Diacyl-sn-glycerol. Phosphatidylethanolamine + H2O <=> 1,2-Diacyl-sn-glycerol + Ethanolamine phosphate (R02052, EC 3.1.4.3). Catalysed by phospholipase C: DN051_08840.
  Phosphatidylglycerol => 1,2-Diacyl-sn-glycerol + 1,2-Diacyl-sn-glycerol. Phosphatidylglycerol + H2O <=> 1,2-Diacyl-sn-glycerol + sn-Glycerol 3-phosphate (R02027, EC 3.1.4.3). Catalysed by phospholipase C: DN051_08840.

Name of this pathway: Glycerophospholipid metabolism - Streptomyces cadmiisoli
KEGG pathway scad00564
Class: Metabolism > Lipid metabolism

## Modules complete in this genome
  Phosphatidylethanolamine (PE) biosynthesis, PA => PS => PE (M00093)
